# KN538709.1_FG051 targets

Organism: Oryza longistaminata
Source: PlantRegMap
Method: promoter motif matches that lie in conserved elements or pass the FunTFBS conservation filter

Targets with a functional binding site (FunTFBS) (10):
KN539318.1_FG005 KN539031.1_FG022 KN539803.1_FG006 KN539057.1_FG007 KN540892.1_FG004 KN539318.1_FG012 KN540827.1_FG005 KN539427.1_FG010 KN540701.1_FG002 KN538766.1_FG006

Targets with a motif in a conserved element (36):
KN538686.1_FG057, KN538693.1_FG096, KN538715.1_FG001, KN538719.1_FG045, KN538723.1_FG005, KN538740.1_FG020, KN538751.1_FG047, KN538755.1_FG002, KN538766.1_FG044, KN538778.1_FG003, KN538781.1_FG009, KN538793.1_FG013, KN538826.1_FG053, KN538887.1_FG017, KN538894.1_FG015, KN538922.1_FG017, KN538976.1_FG016, KN539095.1_FG004, KN539095.1_FG014, KN539095.1_FG017, KN539183.1_FG006, KN539362.1_FG002, KN539543.1_FG001, KN539549.1_FG009, KN539717.1_FG006,
KN539869.1_FG005, KN539963.1_FG005, KN540058.1_FG006, KN540159.1_FG003, KN540178.1_FG007, KN540231.1_FG002, KN540235.1_FG003, KN540265.1_FG001, KN540636.1_FG004, KN541025.1_FG002, KN541194.1_FG001
